Glutathione biosynthesis in Tepidicella xavieri

Class: Sulfur metabolism. Proteins placed by automatic annotation (unreviewed entries).

Sub-pathway: glutathione from L-cysteine and L-glutamate
Step 2 of 2: glutathione synthase (EC 6.3.2.3). Genes: gshB (DFR43_12027, A0A4R6TYY4)
  gamma-L-glutamyl-L-cysteine + glycine + ATP = glutathione + ADP + phosphate + H(+) [RHEA:13557]
